Organism: Thermococcus nautili. Proteins placed by automatic annotation (unreviewed entries).

Member: ribonucleoside-diphosphate reductase (EC 1.17.4.1). Genes: BD01_1469 (W8P6C7)
  a 2'-deoxyribonucleoside 5'-diphosphate + [thioredoxin]-disulfide + H2O = a ribonucleoside 5'-diphosphate + [thioredoxin]-dithiol [RHEA:23252]

Pathway: DNA replication (genetic information processing) in Thermococcus nautili.
